Reactions with no subsystem in unclassified Clostridiales 5 (metagenomic species pangenome msp_0867) (part 1 of 2)
Subsystem of Gut microbiome atlas model msp_0867, a genome-scale metabolic model of unclassified Clostridiales 5 (metagenomic species pangenome msp_0867). It holds 452 reactions.

reaction | equation | compartment | EC | gene rule | PMID
Raffinose:raffinose alpha-D-galactosyltransferase | 2 Melitose ⇌ Sucrose + 1F-alpha-D-Galactosylraffinose | cytosol | 2.4.1.166 | - | -
Triphosphate phosphohydrolase | Phosphate + PPi → H2O + Triphosphate | cytosol | 3.6.1.25, 3.6.1.1 | - | -
ATP:polyphosphate phosphotransferase | ADP + H+ + Triphosphate → ATP + PPi | cytosol | 2.7.4.1 | - | -
adenylate kinase (Inorganic triphosphate) | AMP + H+ + Triphosphate ⇌ ADP + PPi | cytosol | 2.7.4.3 | - | -
Adenosine 3',5'-bisphosphate 3'(2')-phosphohydrolase | H2O + Adenosine 3-5-bisphosphate → Phosphate + AMP + H+ | cytosol | 3.1.3.7 | - | -
S-Adenosyl-L-homocysteine aminohydrolase | NH3 + S-Inosyl-L-homocysteine → H2O + S-Adenosyl-homocysteine + H+ | cytosol | 3.5.4.28 | - | -
S-Adenosyl-L-methionine:uroporphyrin-III C-methyltransferase | 2 S-Adenosyl-L-methionine + 2 H+ + Uroporphyrin III ⇌ 2 S-Adenosyl-homocysteine + Sirohydrochlorin | cytosol | 2.1.1.107 | - | -
S-adenosyl-L-methionine:cobalt-factor-II C20-methyltransferase | S-Adenosyl-L-methionine + Cobalt-precorrin 2 ⇌ S-Adenosyl-homocysteine + H+ + Cobalt-precorrin 3 | cytosol | 2.1.1.151 | - | -
uroporphyrinogen methyltransferase | 2 S-Adenosyl-L-methionine + UroporphyrinogenIII ⇌ 2 S-Adenosyl-homocysteine + 4 H+ + Sirohydrochlorin | cytosol | 2.1.1.107 | - | -
sirohydrochlorin ferrochelatase | Fe2+ + Sirohydrochlorin ⇌ 2 H+ + Siroheme | cytosol | - | - | -
Biomass_Bacteria | 54.613 H2O + 59.98 ATP + 0.001787 NAD + 4.5e-05 NADH + 0.000335 NADPH + 0.000112 NADP + 0.000168 CoA + 0.01128 NH3 + 0.000223 FAD + 0.000223 Pyridoxal phosphate + 0.000223 S-Adenosyl-L-methionine + 0.000279 Acetyl-CoA + 0.2557 L-Glutamate + 0.000223 Heme + 0.003008 Mn2+ + 0.5953 Glycine + 0.003008 Zn2+ + 0.4991 L-Alanine + 0.2091 GTP + 0.3334 L-Lysine + 0.2342 L-Aspartate + 0.000223 GSH + 0.00376 Sulfate + 0.2874 L-Arginine + 0.1298 CTP + 0.2557 L-Glutamine + 0.2097 L-Serine + 0.000223 TPP + 0.003008 Cu2+ + 0.1493 L-Methionine + 0.1401 UTP + 0.004512 Ca2+ + 0.05523 L-Tryptophan + 0.18 L-Phenylalanine + 0.134 L-Tyrosine + 3.1e-05 Malonyl-CoA + 9.8e-05 Succinyl-CoA + 0.08899 L-Cysteine + 0.000223 Tetrahydrofolate + 0.004512 Cl- + 0.4378 L-Leucine + 0.02481 dATP + 0.03327 Putrescine + 0.0921 L-Histidine + 0.000223 5-10-Methylenetetrahydrofolate + 0.2148 L-Proline + 0.2342 L-Asparagine + 0.003008 Co2+ + 0.4119 L-Valine + 0.2465 L-Threonine + 0.000223 10-Formyltetrahydrofolate + 0.000223 Chorismate + 0.000223 Riboflavin + 0.02561 dGTP + 0.007519 Mg + 0.006744 Spermidine + 0.2823 L-Isoleucine + 0.000223 5-Methyltetrahydrofolate + 0.02561 dCTP + 0.02481 TTP + 0.000223 Siroheme + 5.5e-05 Bactoprenyl diphosphate + 0.006767 Fe2+ + 0.006767 fe3 + 0.001345 two linked disacharide tripeptide murein units (uncrosslinked, middle of chain) + 0.000605 two disacharide linked murein units, tripeptide crosslinked tetrapeptide (A2pm->D-ala) (middle of chain) + 0.005381 two linked disacharide tetrapeptide murein units (uncrosslinked, middle of chain) + 0.005448 two disacharide linked murein units, tetrapeptide corsslinked tetrapeptide (A2pm->D-ala) (middle of chain) + 0.000673 three disacharide linked murein units (tetrapeptide crosslinked tetrapeptide (A2pm->D-ala) & tetrapeptide corsslinked tetrapeptide (A2pm->D-ala)) (middle of chain) → 59.81 ADP + 58.8062 Phosphate + 0.7498 PPi + 59.81 H+ + Biomass | cytosol | - | - | -
ATP:D-fructose 6-phosphotransferase | ATP + D-Fructose → ADP + D-fructose-6-phosphate | cytosol | 2.7.1.1, 2.7.1.4 | - | -
Pyrophosphate:D-fructose-6-phosphate 1-phosphotransferase | PPi + D-fructose-6-phosphate → Phosphate + H+ + D-fructose-1,6-bisphosphate | cytosol | 2.7.1.90 | - | -
CTP:D-fructose-6-phosphate 1-phosphotransferase | CTP + D-fructose-6-phosphate → CDP + D-fructose-1,6-bisphosphate | cytosol | 2.7.1.11 | - | -
CTP:pyruvate O2-phosphotransferase | Phosphoenolpyruvate + CDP → Pyruvate + CTP | cytosol | 2.7.1.40 | - | -
Cystathionine L-homocysteine-lyase (deaminating) | H2O + Cystathionine ⇌ NH3 + Pyruvate + Homocysteine | cytosol | 4.4.1.8 | - | -
pyruvate:[dihydrolipoyllysine-residue | Pyruvate + H+ + Lipoamide → CO2 + S-Acetyldihydrolipoamide | cytosol | 1.2.4.1 | - | -
2-Acetolactate pyruvate-lyase (carboxylating) | TPP + ALCTT ⇌ Pyruvate + 2-Hydroxyethyl-ThPP | cytosol | 2.2.1.6 | - | -
rxn05938 | CoA + Pyruvate + Oxidizedferredoxin → CO2 + Acetyl-CoA + H+ + Reducedferredoxin | cytosol | 1.2.7.1 | - | -
Acetyl-CoA:citrate CoA-transferase | Acetyl-CoA + Citrate ⇌ Acetate + (3S)-Citryl-CoA | cytosol | 2.8.3.10 | - | -
O-Acetylhomoserine succinate-lyase (adding cysteine) | Selenocysteine + O-Acetylhomoserine ⇌ Acetate + H+ + Selenocystathionine | cytosol | 2.5.1.48 | - | -
Acetate:citrate-(pro-3S)-lyase(thiol-form) ligase (AMP-forming) | ATP + Acetate + H+ + Citrate (pro-3S)-lyase (thiol form) ⇌ PPi + AMP + Citrate (pro-3S)-lyase (acetyl form) | cytosol | 6.2.1.22 | - | -
Selenocystathionine Lysteine-lyase (deaminating) | H2O + Selenocystathionine ⇌ NH3 + 2-Oxobutyrate + Selenocysteine | cytosol | 4.4.1.1 | - | -
(S)-2-Aceto-2-hydroxybutanoate pyruvate-lyase (carboxylating) | 2-Oxobutyrate + 2-Hydroxyethyl-ThPP → TPP + 2-Aceto-2-hydroxybutanoate | cytosol | 2.2.1.6 | - | -
D-xylulose-5-phosphate:thiamin diphosphate | TPP + D-Xylulose5-phosphate ⇌ Glyceraldehyde3-phosphate + 2-(1,2-Dihydroxyethyl)-TPP | cytosol | 2.2.1.1, 2.2.1.3 | - | -
Hypothetical enzyme | H2O + Pyruvate + Glyceraldehyde3-phosphate → Phosphate + CO2 + 1-Deoxy-D-xylulose | cytosol | - | - | -
thiazole synthesis from xylulose | L-Tyrosine + L-Cysteine + 1-Deoxy-D-xylulose → H2O + CO2 + NH3 + Pyruvate + 2 H+ + 4-Methyl-5--2-hydroxyethyl-thiazole + 4-Hydroxy-benzylalcohol | cytosol | - | - | -
Phosphoenolpyruvate:protein-L-histidine N-pros-phosphotransferase | Pyruvate + H+ + Protein N-pros-phosphohistidine → Phosphoenolpyruvate + Protein histidine | cytosol | 2.7.3.9 | - | -
UTP:pyruvate O2-phosphotransferase | UDP + Phosphoenolpyruvate → Pyruvate + UTP | cytosol | 2.7.1.40 | - | -
PDH2 | CoA + Pyruvate + FMN + H+ → CO2 + Acetyl-CoA + FMNH2 | cytosol | 1.2.7.1 | - | -
Acetyl-CoA:maltose O-acetyltransferase | Acetyl-CoA + Maltose → CoA + Acetyl-maltose | cytosol | 2.3.1.79 | - | -
dTDP-4-acetamido-4,6-dideoxy-D-glucose:2-oxoglutarate | CoA + 2-Oxoglutarate + H+ + dTDP-4-acetamido-4,6-dideoxy-D-glucose ⇌ Acetyl-CoA + L-Glutamate + dTDP-4-oxo-6-deoxy-D-glucose | cytosol | 2.6.1.33 | - | -
Acyl-CoA:beta-D-galactoside 6-acetyltransferase | Acetyl-CoA + beta-D-Galactoside → CoA + 6-Acetyl-beta-D-galactoside | cytosol | 2.3.1.18 | - | -
D-glucose O-acetyltransferase | Acetyl-CoA + D-Glucose → CoA + 6-Acetyl-D-glucose | cytosol | 2.3.1.79 | - | -
acetyl-CoA:phosphinothricin N-acetyltransferase | Acetyl-CoA + Phosphinothricin ⇌ CoA + N-Acetylphinothricin | cytosol | 2.3.1.183 | - | -
10-Formyltetrahydrofolate:L-glutamate ligase (ADP-forming) | ATP + L-Glutamate + 10-Formyltetrahydrofolate → ADP + Phosphate + H+ + 10-Formyl-THF-L-glutamate | cytosol | 6.3.2.12, 6.3.2.17 | - | -
10-Formyltetrahydrofolyl L-glutamate:L-glutamate gamma-ligase | ATP + L-Glutamate + 10-Formyl-THF-L-glutamate → ADP + Phosphate + H+ + 10-Formyl-THF-polyglutamate | cytosol | 6.3.2.17 | - | -
4-Hydroxy-L-glutamate:2-oxoglutarate aminotransferase | 2-Oxoglutarate + 4-Hydroxy-L-glutamate ⇌ L-Glutamate + 4-Hydroxy-2-oxoglutarate | cytosol | 2.6.1.23, 2.6.1.1 | - | -
L-Glutamate:ferredoxin oxidoreductase (transaminating) | 2 L-Glutamate + Oxidizedferredoxin ⇌ 2-Oxoglutarate + L-Glutamine + 2 H+ + Reducedferredoxin | cytosol | 1.4.7.1 | - | -
2-oxoglutarate synthase (rev) | CO2 + H+ + Succinyl-CoA + Reducedferredoxin ⇌ CoA + 2-Oxoglutarate + Oxidizedferredoxin | cytosol | 1.2.7.3 | - | -
rxn11732 | NADH + 2-Oxoglutarate + H+ → NAD + 2-Hydroxyglutarate | cytosol | 1.1.1.95 | - | -
Reduced ferredoxin:H+ oxidoreductase | 2 Oxidizedferredoxin + H2 → 2 H+ + 2 Reducedferredoxin | cytosol | 1.12.7.2 | - | -
Ferredoxin:NADP+ oxidoreductase | NADP + H+ + Reducedferredoxin ⇌ NADPH + Oxidizedferredoxin | cytosol | 1.18.1.2 | - | -
2-oxobutanoate:ferredoxin 2-oxidoreductase (CoA-propionylating) | CoA + 2-Oxobutyrate + Oxidizedferredoxin ⇌ CO2 + H+ + Propionyl-CoA + Reducedferredoxin | cytosol | 1.2.7.1, 1.2.7.2 | - | -
TMDSf | 5-10-Methylenetetrahydrofolate + dUMP + FMNH2 ⇌ FMN + Tetrahydrofolate + dTMP | cytosol | 2.1.1.45 | - | -
5,6,7,8-Tetrahydrofolate:NAD+ oxidoreductase | NAD + Tetrahydrofolate → NADH + 3 H+ + Folate | cytosol | 1.5.1.3 | - | -
5,6,7,8-Tetrahydrofolate:NADP+ oxidoreductase | NADP + Tetrahydrofolate → NADPH + 3 H+ + Folate | cytosol | 1.5.1.3 | - | -
glycine-cleavage system (lipoamide) irreversible, mitochondrial | Tetrahydrofolate + S-aminomethyldihydrolipoamide ⇌ NH3 + 5-10-Methylenetetrahydrofolate + Dihydrolipoamide | cytosol | 2.1.2.10 | - | -
5-Methyltetrahyfrofolate:(acceptor) oxidoreductase | 5-10-Methylenetetrahydrofolate + FADH2 ⇌ FAD + 5-Methyltetrahydrofolate | cytosol | 1.5.1.20, 1.7.99.5 | - | -
5,10-Methylenetetrahydrofolate:tRNA-UpsiC | 5-10-Methylenetetrahydrofolate + FADH2 + tRNA UpsiC → FAD + Tetrahydrofolate + tRNA TpsiC | cytosol | 2.1.1.74 | - | -
4-oxalcitromalate aldolase | 4-oxalcitromalate ⇌ Pyruvate + Oxaloacetate | cytosol | 4.1.3.17 | - | -
rxn90004 | Pyruvate + dCTP ⇌ Phosphoenolpyruvate + dCDP | cytosol | 2.7.1.40 | - | -
ITP:pyruvate O2-phosphotransferase | Phosphoenolpyruvate + IDP → Pyruvate + ITP | cytosol | 2.7.1.40 | - | -
rxn90005 | Pyruvate + TTP ⇌ Phosphoenolpyruvate + dTDP | cytosol | 2.7.1.40 | - | -
ITP:D-fructose-6-phosphate 1-phosphotransferase | ITP + D-fructose-6-phosphate → IDP + D-fructose-1,6-bisphosphate | cytosol | 2.7.1.11 | - | -
adentylate kinase (ITP) | AMP + ITP ⇌ ADP + IDP | cytosol | 2.7.4.3 | - | -
ITP:Sedoheptulose 7-phosphate 1-phosphotransferase | ITP + Sedoheptulose7-phosphate → IDP + Sedoheptulose 1,7-bisphosphate | cytosol | 2.7.1.11 | - | -
UTP:D-fructose-6-phosphate 1-phosphotransferase | UTP + D-fructose-6-phosphate → UDP + D-fructose-1,6-bisphosphate | cytosol | 2.7.1.11 | - | -
UTP:Sedoheptulose 7-phosphate 1-phosphotransferase | UTP + Sedoheptulose7-phosphate → UDP + Sedoheptulose 1,7-bisphosphate | cytosol | 2.7.1.11 | - | -
UDP-N-acetylglucosamine diphosphorylase | UTP + N-Acetyl-D-glucosamine1-phosphate ⇌ PPi + UDP-N-acetyl-D-galactosamine | cytosol | 2.7.7.23 | - | -
4-hydroxy-benzyl-alcohol dehydrogenase | NAD + 4-Hydroxy-benzylalcohol ⇌ NADH + H+ + p-Hydroxybenzaldehyde | cytosol | - | - | -
D-Sedoheptulose-7-phosphate:thiamin diphosphate | TPP + Sedoheptulose7-phosphate ⇌ ribose-5-phosphate + 2-(1,2-Dihydroxyethyl)-TPP | cytosol | 2.2.1.1 | - | -
CTP:Sedoheptulose 7-phosphate 1-phosphotransferase | CTP + Sedoheptulose7-phosphate → CDP + Sedoheptulose 1,7-bisphosphate | cytosol | 2.7.1.11 | - | -
CDP-diacylglycerol synthetase (n-C12:0) | CTP + 1,2-didodecanoyl-sn-glycerol 3-phosphate ⇌ PPi + CDP-1,2-didodecanoylglycerol | cytosol | 2.7.7.41 | - | -
Phosphatidylglycerol synthase (n-C12:0) | Glycerol-3-phosphate + CDP-1,2-didodecanoylglycerol ⇌ CMP + Phosphatidylglycerophosphate didodecanoyl | cytosol | 2.7.8.5 | - | -
Phosphatidylserine syntase (n-C12:0) | L-Serine + CDP-1,2-didodecanoylglycerol → CMP + H+ + phosphatidylserine didodecanoyl | cytosol | 2.7.8.8 | - | -
CDP-diacylglycerol synthetase (n-C14:0) | CTP + 1,2-ditetradecanoyl-sn-glycerol 3-phosphate ⇌ PPi + CDP-1,2-ditetradecanoylglycerol | cytosol | 2.7.7.41 | - | -
Phosphatidylglycerol synthase (n-C14:0) | Glycerol-3-phosphate + CDP-1,2-ditetradecanoylglycerol ⇌ CMP + Phosphatidylglycerophosphate ditetradecanoyl | cytosol | 2.7.8.5 | - | -
Phosphatidylserine syntase (n-C14:0) | L-Serine + CDP-1,2-ditetradecanoylglycerol → CMP + H+ + phosphatidylserine ditetradecanoyl | cytosol | 2.7.8.8 | - | -
CDP-diacylglycerol synthetase (n-C14:1) | CTP + 1,2-ditetradec-7-enoyl-sn-glycerol 3-phosphate ⇌ PPi + CDP-1,2-ditetradec-7-enoylglycerol | cytosol | 2.7.7.41 | - | -
Phosphatidylglycerol synthase (n-C14:1) | Glycerol-3-phosphate + CDP-1,2-ditetradec-7-enoylglycerol ⇌ CMP + Phosphatidylglycerophosphate ditetradec-7-enoyl | cytosol | 2.7.8.5 | - | -
Phosphatidylserine syntase (n-C14:1) | L-Serine + CDP-1,2-ditetradec-7-enoylglycerol → CMP + H+ + phosphatidylserine ditetradec-7-enoyl | cytosol | 2.7.8.8 | - | -
CDP-diacylglycerol synthetase (n-C16:0) | CTP + 1,2-dihexadecanoyl-sn-glycerol 3-phosphate ⇌ PPi + CDP-1,2-dihexadecanoylglycerol | cytosol | 2.7.7.41 | - | -
Phosphatidylglycerol synthase (n-C16:0) | Glycerol-3-phosphate + CDP-1,2-dihexadecanoylglycerol → CMP + Phosphatidylglycerophosphate dihexadecanoyl | cytosol | 2.7.8.5 | - | -
Phosphatidylserine syntase (n-C16:0) | L-Serine + CDP-1,2-dihexadecanoylglycerol → CMP + H+ + phosphatidylserine dihexadecanoyl | cytosol | 2.7.8.8 | - | -
CDP-diacylglycerol synthetase (n-C16:1) | CTP + 1,2-dihexadec-9-enoyl-sn-glycerol 3-phosphate ⇌ PPi + CDP-1,2-dihexadec-9-enoylglycerol | cytosol | 2.7.7.41 | - | -
Phosphatidylglycerol synthase (n-C16:1) | Glycerol-3-phosphate + CDP-1,2-dihexadec-9-enoylglycerol ⇌ CMP + Phosphatidylglycerophosphate dihexadec-9-enoyl | cytosol | 2.7.8.5 | - | -
Phosphatidylserine syntase (n-C16:1) | L-Serine + CDP-1,2-dihexadec-9-enoylglycerol → CMP + H+ + phosphatidylserine dihexadec-9-enoyl | cytosol | 2.7.8.8 | - | -
CDP-diacylglycerol synthetase (n-C18:0) | CTP + 1,2-dioctadecanoyl-sn-glycerol 3-phosphate ⇌ PPi + CDP-1,2-dioctadecanoylglycerol | cytosol | 2.7.7.41 | - | -
Phosphatidylglycerol synthase (n-C18:0) | Glycerol-3-phosphate + CDP-1,2-dioctadecanoylglycerol ⇌ CMP + Phosphatidylglycerophosphate dioctadecanoyl | cytosol | 2.7.8.5 | - | -
Phosphatidylserine syntase (n-C18:0) | L-Serine + CDP-1,2-dioctadecanoylglycerol → CMP + H+ + phosphatidylserine dioctadecanoyl | cytosol | 2.7.8.8 | - | -
CDP-diacylglycerol synthetase (n-C18:1) | CTP + 1,2-dioctadec-11-enoyl-sn-glycerol 3-phosphate ⇌ PPi + CDP-1,2-dioctadec-11-enoylglycerol | cytosol | 2.7.7.41 | - | -
Phosphatidylglycerol synthase (n-C18:1) | Glycerol-3-phosphate + CDP-1,2-dioctadec-11-enoylglycerol ⇌ CMP + Phosphatidylglycerophosphate dioctadec-11-enoyl | cytosol | 2.7.8.5 | - | -
Phosphatidylserine syntase (n-C18:1) | L-Serine + CDP-1,2-dioctadec-11-enoylglycerol → CMP + H+ + phosphatidylserine dioctadec-11-enoyl | cytosol | 2.7.8.8 | - | -
ribonucleoside-triphosphate reductase (CTP) (flavodoxin) | CTP + flavodoxin (reduced) ⇌ H2O + dCTP + flavodoxin (oxidized) | cytosol | - | - | -
flavodoxin reductase (NADPH) | NADPH + H+ + flavodoxin (oxidized) ⇌ NADP + flavodoxin (reduced) | cytosol | 1.18.1.2 | - | -
ribonucleoside-triphosphate reductase (ATP) (flavodoxin) | ATP + flavodoxin (reduced) ⇌ H2O + dATP + flavodoxin (oxidized) | cytosol | - | - | -
rxn90003 | H+ + dATP + 3-Phosphoglycerate ⇌ dADP + 1,3-Bisphospho-D-glycerate | cytosol | 2.7.2.3 | - | -
3-Phospho-D-glyceroyl phosphate phosphohydrolase | H2O + 1,3-Bisphospho-D-glycerate → Phosphate + 2 H+ + 3-Phosphoglycerate | cytosol | 3.6.1.7 | - | -
rxn90002 | H+ + 3-Phosphoglycerate + dGTP ⇌ 1,3-Bisphospho-D-glycerate + dGDP | cytosol | 2.7.2.3 | - | -
mevalonate kinase (ctp) | CTP + Mevalonic acid → CDP + 5-phosphomevalonate | cytosol | 2.7.1.36 | - | -
phosphopantothenate-cysteine ligase | CTP + L-Cysteine + 4-phosphopantothenate → Phosphate + H+ + CDP + (R)-4'-Phosphopantothenoyl-L-cysteine | cytosol | 6.3.2.5 | - | -
isoheptadecanoyl-phosphatidate cytidylyltransferase | CTP + 1,2-diisoheptadecanoyl-sn-glycerol 3-phosphate ⇌ PPi + CDP-1,2-diisoheptadecanoylglycerol | cytosol | 2.7.7.41 | - | -
isoheptadecanoyl-CDPdiacylglycerol-serine O-phosphatidyltransferase | L-Serine + CDP-1,2-diisoheptadecanoylglycerol → CMP + H+ + Diisoheptadecanoylphosphatidylserine | cytosol | 2.7.8.8 | - | -
isoheptadecanoyl-CDPdiacylglycerol:sn-glycerol-3-phosphate 3-phosphatidyltransferase | Glycerol-3-phosphate + CDP-1,2-diisoheptadecanoylglycerol → CMP + Diisoheptadecanoylphosphatidylglycerophosphate | cytosol | 2.7.8.5 | - | -
anteisoheptadecanoyl-phosphatidate cytidylyltransferase | CTP + 1,2-dianteisoheptadecanoyl-sn-glycerol 3-phosphate ⇌ PPi + CDP-1,2-dianteisoheptadecanoylglycerol | cytosol | 2.7.7.41 | - | -
anteisoheptadecanoyl-CDPdiacylglycerol-serine O-phosphatidyltransferase | L-Serine + CDP-1,2-dianteisoheptadecanoylglycerol → CMP + H+ + Dianteisoheptadecanoylphosphatidylserine | cytosol | 2.7.8.8 | - | -
anteisoheptadecanoyl-CDPdiacylglycerol:sn-glycerol-3-phosphate 3-phosphatidyltransferase | Glycerol-3-phosphate + CDP-1,2-dianteisoheptadecanoylglycerol → CMP + Dianteisoheptadecanoylphosphatidylglycerophosphate | cytosol | 2.7.8.5 | - | -
isotetradecanoyl-phosphatidate cytidylyltransferase | CTP + 1,2-diisotetradecanoyl-sn-glycerol 3-phosphate ⇌ PPi + CDP-1,2-diisotetradecanoylglycerol | cytosol | 2.7.7.41 | - | -
isotetradecanoyl-CDPdiacylglycerol-serine O-phosphatidyltransferase | L-Serine + CDP-1,2-diisotetradecanoylglycerol → CMP + H+ + Diisotetradecanoylphosphatidylserine | cytosol | 2.7.8.8 | - | -
isotetradecanoyl-CDPdiacylglycerol:sn-glycerol-3-phosphate 3-phosphatidyltransferase | Glycerol-3-phosphate + CDP-1,2-diisotetradecanoylglycerol → CMP + Diisotetradecanoylphosphatidylglycerophosphate | cytosol | 2.7.8.5 | - | -
isopentadecanoyl-phosphatidate cytidylyltransferase | CTP + 1,2-diisopentadecanoyl-sn-glycerol 3-phosphate ⇌ PPi + CDP-1,2-diisopentadecanoylglycerol | cytosol | 2.7.7.41 | - | -
isopentadecanoyl-CDPdiacylglycerol-serine O-phosphatidyltransferase | L-Serine + CDP-1,2-diisopentadecanoylglycerol → CMP + H+ + Diisopentadecanoylphosphatidylserine | cytosol | 2.7.8.8 | - | -
isopentadecanoyl-CDPdiacylglycerol:sn-glycerol-3-phosphate 3-phosphatidyltransferase | Glycerol-3-phosphate + CDP-1,2-diisopentadecanoylglycerol → CMP + Diisopentadecanoylphosphatidylglycerophosphate | cytosol | 2.7.8.5 | - | -
anteisopentadecanoyl-phosphatidate cytidylyltransferase | CTP + 1,2-dianteisopentadecanoyl-sn-glycerol 3-phosphate ⇌ PPi + CDP-1,2-dianteisopentadecanoylglycerol | cytosol | 2.7.7.41 | - | -
anteisopentadecanoyl-CDPdiacylglycerol-serine O-phosphatidyltransferase | L-Serine + CDP-1,2-dianteisopentadecanoylglycerol → CMP + H+ + Dianteisopentadecanoylphosphatidylserine | cytosol | 2.7.8.8 | - | -
anteisopentadecanoyl-CDPdiacylglycerol:sn-glycerol-3-phosphate 3-phosphatidyltransferase | Glycerol-3-phosphate + CDP-1,2-dianteisopentadecanoylglycerol → CMP + Dianteisopentadecanoylphosphatidylglycerophosphate | cytosol | 2.7.8.5 | - | -
isohexadecanoyl-phosphatidate cytidylyltransferase | CTP + 1,2-diisohexadecanoyl-sn-glycerol 3-phosphate ⇌ PPi + CDP-1,2-diisohexadecanoylglycerol | cytosol | 2.7.7.41 | - | -
isohexadecanoyl-CDPdiacylglycerol-serine O-phosphatidyltransferase | L-Serine + CDP-1,2-diisohexadecanoylglycerol → CMP + H+ + Diisohexadecanoylphosphatidylserine | cytosol | 2.7.8.8 | - | -
isohexadecanoyl-CDPdiacylglycerol:sn-glycerol-3-phosphate 3-phosphatidyltransferase | Glycerol-3-phosphate + CDP-1,2-diisohexadecanoylglycerol → CMP + Diisohexadecanoylphosphatidylglycerophosphate | cytosol | 2.7.8.5 | - | -
D-Glucose-6-phosphate ketol-isomerase | D-glucose-6-phosphate ⇌ D-fructose-6-phosphate | cytosol | 5.3.1.9 | - | -
D-Mannose-6-phosphate ketol-isomerase | D-mannose-6-phosphate ⇌ D-fructose-6-phosphate | cytosol | 5.3.1.8 | - | -
trans-1,2-dihydrobenzene-1,2-diol:NADP+ oxidoreductase | NADP + trans-1,2-Dihydrobenzene-1,2-diol → NADPH + H+ + Catechol | cytosol | 1.3.1.20 | - | -
6-Phospho-beta-D-glucosyl-(1,4)-D-gluxose glucohydrolase | H2O + cellobiose 6-phoshate → D-Glucose + D-glucose-6-phosphate | cytosol | 3.2.1.86 | - | -
Amylomaltase (maltohexaose) | Maltose + Maltohexaose ⇌ D-Glucose + Maltoheptaose | cytosol | 2.4.1.25 | - | -
Glucokinase | ATP + D-Glucose → ADP + beta-D-Glucose 6-phosphate | cytosol | 2.7.1.2 | - | -
beta-glucosidase (methyl-alpha-D-glucoside) | H2O + alpha-Methyl-D-glucoside ⇌ D-Glucose + Methanol | cytosol | 3.2.1.21 | - | -
beta-glucosidase | H2O + beta-Methylglucoside ⇌ D-Glucose + Methanol | cytosol | 3.2.1.21 | - | -
Hydorogen-peroxide:hydrogen-peroxide oxidoreductase | H2O2 + Methanol → 2 H2O + Formaldehyde | cytosol | 1.11.1.6, 1.11.1.7 | - | -
Protein-L-glutamate-O4-methyl-ester acylhydrolase | H2O + Protein glutamate methyl ester ⇌ H+ + Methanol + Protein glutamate | cytosol | 3.1.1.61 | - | -
S-Adenosyl-L-methionine:protein-L-glutamate O-methyltransferase | S-Adenosyl-L-methionine + Protein glutamate → S-Adenosyl-homocysteine + Protein glutamate methyl ester | cytosol | 2.1.1.80 | - | -
Glycerophosphodiester glycerophosphohydrolase | H2O + Glycerophosphodiester → Alcohol + Glycerol-3-phosphate | cytosol | 3.1.4.46 | - | -
thiol-containing-reductant:hydroperoxide oxidoreductase | H2O + Alcohol + R-S-S-R → 2 RSH + ROOH | cytosol | 1.11.1.15 | - | -
thiol-containing-reductant:hydroperoxide oxidoreductase | 2 RSH + ROOH ⇌ H2O + ROH + R-S-S-R | cytosol | 1.11.1.15 | - | -
G3POA_BS | Glycerol-3-phosphate + 0.1 Palmitoyl-CoA + 0.03 strcoa + 0.03 Myristoyl-CoA + 0.07 fa11coa + 0.17 fa12coa + 0.01 fa1coa + 0.2 fa3coa + 0.34 fa4coa + 0.05 fa6coa ⇌ CoA + 0.01 1ag3p_BS | cytosol | 2.3.1.15 | - | -
glycerol-3-phosphate O-acyltransferase | Glycerol-3-phosphate + 0.1 Palmitoyl-CoA + 0.03 strcoa + 0.03 Myristoyl-CoA + 0.07 Iso-C17:0 CoA + 0.17 Anteiso-C17:0 CoA + 0.01 Iso-C14:0 CoA + 0.2 Iso-C15:0 CoA + 0.34 Anteiso-C15:0 CoA + 0.05 Iso-C16:0 CoA ⇌ CoA + 0.01 1ag3p_BS | cytosol | 2.3.1.15 | - | -
glycerol-3-phosphate acyltransferase (C12:0) | Glycerol-3-phosphate + Dodecanoyl-ACP → ACP + 1-dodecanoyl-sn-glycerol 3-phosphate | cytosol | 2.3.1.15 | - | -
tetradecanoyl-ACP:[acyl-carrier-protein] transferase | CoA + Myristoyl-ACP ⇌ Myristoyl-CoA + ACP | cytosol | 2.3.1.1 | - | -
myristoyl-glycerol-3-phosphate O-acyltransferase | Glycerol-3-phosphate + Myristoyl-CoA → CoA + 1-tetradecanoyl-sn-glycerol 3-phosphate | cytosol | 2.3.1.15 | - | -
1-tetradecanoyl-sn-glycerol 3-phosphate O-acyltransferase (n-C14:0) | Myristoyl-ACP + 1-tetradecanoyl-sn-glycerol 3-phosphate → ACP + 1,2-ditetradecanoyl-sn-glycerol 3-phosphate | cytosol | 2.3.1.51 | - | -
1-tetradec-7-enoyl-sn-glycerol 3-phosphate O-acyltransferase (n-C14:1) | Tetradecenoyl-ACP + 1-tetradec-7-enoyl-sn-glycerol 3-phosphate ⇌ ACP + 1,2-ditetradec-7-enoyl-sn-glycerol 3-phosphate | cytosol | 2.3.1.51 | - | -
1-octadec-7-enoyl-sn-glycerol 3-phosphate O-acyltransferase (n-C18:1) | Octadecenoyl-ACP + 1-octadec-11-enoyl-sn-glycerol 3-phosphate ⇌ ACP + 1,2-dioctadec-11-enoyl-sn-glycerol 3-phosphate | cytosol | 2.3.1.51 | - | -
glycerol-3-phosphate acyltransferase (C14:1) | Glycerol-3-phosphate + Tetradecenoyl-ACP ⇌ ACP + 1-tetradec-7-enoyl-sn-glycerol 3-phosphate | cytosol | 2.3.1.15 | - | -
glycerol-3-phosphate acyltransferase (C18:1) | Glycerol-3-phosphate + Octadecenoyl-ACP ⇌ ACP + 1-octadec-11-enoyl-sn-glycerol 3-phosphate | cytosol | 2.3.1.15 | - | -
Lysophospholipase L1 (2-acylglycerophosphotidate, n-C18:1) (periplasm) | H2O + 1-octadec-11-enoyl-sn-glycerol 3-phosphate → H+ + Glycerol-3-phosphate + octadecenoate | cytosol | 3.1.1.5 | - | -
glycerol-3-phosphate acyltransferase (C14:0) | Glycerol-3-phosphate + Myristoyl-ACP → ACP + 1-tetradecanoyl-sn-glycerol 3-phosphate | cytosol | 2.3.1.15 | - | -
Lysophospholipase L1 (2-acylglycerophosphotidate, n-C14:0) (periplasm) | H2O + 1-tetradecanoyl-sn-glycerol 3-phosphate → H+ + Glycerol-3-phosphate + Myristic acid | cytosol | 3.1.1.5 | - | -
glycerol-3-phosphate acyltransferase (C16:0) | Glycerol-3-phosphate + Palmitoyl-ACP → ACP + 1-hexadecanoyl-sn-glycerol 3-phosphate | cytosol | 2.3.1.15 | - | -
1-hexadecanoyl-sn-glycerol 3-phosphate O-acyltransferase (n-C16:0) | Palmitoyl-ACP + 1-hexadecanoyl-sn-glycerol 3-phosphate → ACP + 1,2-dihexadecanoyl-sn-glycerol 3-phosphate | cytosol | 2.3.1.51 | - | -
Lysophospholipase L1 (2-acylglycerophosphotidate, n-C16:0) (periplasm) | H2O + 1-hexadecanoyl-sn-glycerol 3-phosphate → H+ + Glycerol-3-phosphate + Palmitate | cytosol | 3.1.1.5 | - | -
glycerol-3-phosphate acyltransferase (C16:1) | Glycerol-3-phosphate + Hexadecenoyl-ACP → ACP + 1-hexadec-9-enoyl-sn-glycerol 3-phosphate | cytosol | 2.3.1.15 | - | -
1-hexadec-7-enoyl-sn-glycerol 3-phosphate O-acyltransferase (n-C16:1) | Hexadecenoyl-ACP + 1-hexadec-9-enoyl-sn-glycerol 3-phosphate → ACP + 1,2-dihexadec-9-enoyl-sn-glycerol 3-phosphate | cytosol | 2.3.1.51 | - | -
Lysophospholipase L1 (2-acylglycerophosphotidate, n-C16:1) (periplasm) | H2O + 1-hexadec-9-enoyl-sn-glycerol 3-phosphate → H+ + Glycerol-3-phosphate + hexadecenoate | cytosol | 3.1.1.5 | - | -
glycerol-3-phosphate acyltransferase (C18:0) | Glycerol-3-phosphate + Octadecanoyl-ACP → ACP + 1-octadecanoyl-sn-glycerol 3-phosphate | cytosol | 2.3.1.15 | - | -
1-octadecanoyl-sn-glycerol 3-phosphate O-acyltransferase (n-C18:0) | Octadecanoyl-ACP + 1-octadecanoyl-sn-glycerol 3-phosphate → ACP + 1,2-dioctadecanoyl-sn-glycerol 3-phosphate | cytosol | 2.3.1.51 | - | -
Lysophospholipase L1 (2-acylglycerophosphotidate, n-C18:0) (periplasm) | H2O + 1-octadecanoyl-sn-glycerol 3-phosphate → H+ + Glycerol-3-phosphate + ocdca | cytosol | 3.1.1.5 | - | -
palmitoyl-glycerol-3-phosphate O-acyltransferase | Glycerol-3-phosphate + Palmitoyl-CoA → CoA + 1-hexadecanoyl-sn-glycerol 3-phosphate | cytosol | 2.3.1.15 | - | -
palmitoyl-1-acylglycerol-3-phosphate O-acyltransferase | Palmitoyl-CoA + 1-hexadecanoyl-sn-glycerol 3-phosphate → CoA + 1,2-dihexadecanoyl-sn-glycerol 3-phosphate | cytosol | 2.3.1.51 | - | -
isoheptadecanoyl-glycerol-3-phosphate O-acyltransferase | Glycerol-3-phosphate + fa11coa → CoA + 1-isoheptadecanoyl-sn-glycerol 3-phosphate | cytosol | 2.3.1.15 | - | -
isoheptadecanoyl-1-acylglycerol-3-phosphate O-acyltransferase | fa11coa + 1-isoheptadecanoyl-sn-glycerol 3-phosphate → CoA + 1,2-diisoheptadecanoyl-sn-glycerol 3-phosphate | cytosol | 2.3.1.51 | - | -
anteisoheptadecanoyl-glycerol-3-phosphate O-acyltransferase | Glycerol-3-phosphate + fa12coa → CoA + 1-anteisoheptadecanoyl-sn-glycerol 3-phosphate | cytosol | 2.3.1.15 | - | -
anteisoheptadecanoyl-1-acylglycerol-3-phosphate O-acyltransferase | fa12coa + 1-anteisoheptadecanoyl-sn-glycerol 3-phosphate → CoA + 1,2-dianteisoheptadecanoyl-sn-glycerol 3-phosphate | cytosol | 2.3.1.51 | - | -
isotetradecanoyl-glycerol-3-phosphate O-acyltransferase | Glycerol-3-phosphate + fa1coa → CoA + 1-isotetradecanoyl-sn-glycerol 3-phosphate | cytosol | 2.3.1.15 | - | -
isotetradecanoyl-1-acylglycerol-3-phosphate O-acyltransferase | fa1coa + 1-isotetradecanoyl-sn-glycerol 3-phosphate → CoA + 1,2-diisotetradecanoyl-sn-glycerol 3-phosphate | cytosol | 2.3.1.51 | - | -
isopentadecanoyl-glycerol-3-phosphate O-acyltransferase | Glycerol-3-phosphate + fa3coa → CoA + 1-isopentadecanoyl-sn-glycerol 3-phosphate | cytosol | 2.3.1.15 | - | -
isopentadecanoyl-1-acylglycerol-3-phosphate O-acyltransferase | fa3coa + 1-isopentadecanoyl-sn-glycerol 3-phosphate → CoA + 1,2-diisopentadecanoyl-sn-glycerol 3-phosphate | cytosol | 2.3.1.51 | - | -
anteisopentadecanoyl-glycerol-3-phosphate O-acyltransferase | Glycerol-3-phosphate + fa4coa → CoA + 1-anteisopentadecanoyl-sn-glycerol 3-phosphate | cytosol | 2.3.1.15 | - | -
anteisopentadecanoyl-1-acylglycerol-3-phosphate O-acyltransferase | fa4coa + 1-anteisopentadecanoyl-sn-glycerol 3-phosphate → CoA + 1,2-dianteisopentadecanoyl-sn-glycerol 3-phosphate | cytosol | 2.3.1.51 | - | -
isohexadecanoyl-glycerol-3-phosphate O-acyltransferase | Glycerol-3-phosphate + fa6coa → CoA + 1-isohexadecanoyl-sn-glycerol 3-phosphate | cytosol | 2.3.1.15 | - | -
isohexadecanoyl-1-acylglycerol-3-phosphate O-acyltransferase | fa6coa + 1-isohexadecanoyl-sn-glycerol 3-phosphate → CoA + 1,2-diisohexadecanoyl-sn-glycerol 3-phosphate | cytosol | 2.3.1.51 | - | -
fatty-acid-CoA ligase (octadecanoate transport via vectoral Co-A coupling) | ATP + CoA + H+ + ocdca → PPi + AMP + strcoa | cytosol | 6.2.1.3 | - | -
stearoyl-1-acylglycerol-3-phosphate O-acyltransferase | strcoa + 1-octadecanoyl-sn-glycerol 3-phosphate → CoA + 1,2-dioctadecanoyl-sn-glycerol 3-phosphate | cytosol | 2.3.1.51 | - | -
fatty-acid-CoA ligase (hexadecenoate transport via vectoral Co-A coupling) | ATP + CoA + H+ + hexadecenoate → PPi + AMP + Hexadecenoyl-CoA | cytosol | 6.2.1.3 | - | -
myristoyl-1-acylglycerol-3-phosphate O-acyltransferase | Myristoyl-CoA + 1-tetradecanoyl-sn-glycerol 3-phosphate → CoA + 1,2-ditetradecanoyl-sn-glycerol 3-phosphate | cytosol | 2.3.1.51 | - | -
fatty-acid-CoA ligase (octadecenoate transport via vectoral Co-A coupling) | ATP + CoA + H+ + octadecenoate → PPi + AMP + Octadecenoyl-CoA | cytosol | 6.2.1.3 | - | -
Lysophospholipase L1 (2-acylglycerophosphotidate, n-C14:1) (periplasm) | H2O + 1-tetradec-7-enoyl-sn-glycerol 3-phosphate → H+ + Glycerol-3-phosphate + tetradecenoate | cytosol | 3.1.1.5 | - | -
fatty-acid-CoA ligase (tetradecenoate transport via vectoral Co-A coupling) | ATP + CoA + H+ + tetradecenoate → PPi + AMP + Tetradecenoyl-CoA | cytosol | 6.2.1.3 | - | -
1-tetradecanoyl-sn-glycerol 3-phosphate O-acyltransferase (n-C12:0) | Dodecanoyl-ACP + 1-dodecanoyl-sn-glycerol 3-phosphate → ACP + 1,2-didodecanoyl-sn-glycerol 3-phosphate | cytosol | 2.3.1.51 | - | -
Lysophospholipase L1 (2-acylglycerophosphotidate, n-C12:0) (periplasm) | H2O + 1-dodecanoyl-sn-glycerol 3-phosphate → H+ + Glycerol-3-phosphate + ddca | cytosol | 3.1.1.5 | - | -
fatty-acid-CoA ligase (dodecanoate transport via vectoral Co-A coupling) | ATP + CoA + H+ + ddca → PPi + AMP + Lauroyl-CoA | cytosol | 6.2.1.3 | - | -
Glycerone phosphate phosphohydrolase (alkaline optimum) | H2O + Glycerone-phosphate → Phosphate + H+ + Glycerone | cytosol | 3.1.3.1 | - | -
sn-Glycero-3-phospho-1-inositol glycerophosphohydrolase | H2O + sn-glycero-3-Phospho-1-inositol → Glycerol-3-phosphate + L-Inositol | cytosol | 3.1.4.44, 3.1.4.46 | - | -
S-(5-deoxy-D-ribos-5-yl)-L-homocysteine homocysteine-lyase | H2O + S-Ribosylhomocysteine → D-Ribose + Homocysteine | cytosol | 4.4.1.21 | - | -
N-D-ribosylpurine ribohydrolase | H2O + Nebularine ⇌ D-Ribose + Purine | cytosol | 3.2.2.1 | - | -
Purine nucleoside:orthophosphate ribosyltransferase | Phosphate + H+ + Nebularine ⇌ Purine + Ribose 1-phosphate | cytosol | 2.4.2.1 | - | -
citrate hydro-lyase | Citrate ⇌ Isocitrate | cytosol | 4.2.1.3 | - | -
Lactose 6-phosphate galactohydrolase | H2O + Lactose-6-phosphate → Phosphate + H+ + LACT | cytosol | 3.2.1.23 | - | -
Lactose galactohydrolase | H2O + LACT → D-Glucose + Galactose | cytosol | 3.2.1.108, 3.2.1.23 | - | -
aldose-1-epimerase | beta D-Galactose ⇌ Galactose | cytosol | 5.1.3.3 | - | -
Isomaltose 6-alpha-D-glucanohydrolase | H2O + Brachiose → 2 D-Glucose | cytosol | 3.2.1.10 | - | -
succinyl-CoA:3-hydroxy-3-methylglutarate CoA-transferase | Succinyl-CoA + Meglutol ⇌ Succinate + HMG-CoA | cytosol | 2.8.3.13 | - | -
O-Succinyl-L-homoserine succinate-lyase (adding cysteine) | Succinate + Cystathionine ⇌ L-Cysteine + O-Succinyl-L-homoserine | cytosol | 2.5.1.48, 4.2.99.9 | - | -
N-D-Ribosylpyrimidine ribohydrolase | H2O + N-D-Ribosylpyrimidine → H+ + D-Ribose + Pyrimidine | cytosol | 3.2.2.8 | - | -
NTP phosphohydrolase | H2O + NTP → Phosphate + H+ + NDP | cytosol | 3.6.1.15 | - | -
Shikimate:NADP+ 5-oxidoreductase | NADPH + H+ + 5-Dehydroshikimate → NADP + Shikimate | cytosol | 1.1.1.25 | - | -
2-Acyl-sn-glycero-3-phosphocholine acylhydrolase | H2O + 3-Lysolecithin → Carboxylic acid + H+ + Glycerophosphocholine | cytosol | 3.1.1.5 | - | -
D-O-Phosphoserine phosphohydrolase | H2O + D-O-Phosphoserine → Phosphate + H+ + D-Serine | cytosol | 3.1.3.3 | - | -
2-Propyn-1-al:NAD+ oxidoreductase | H2O + NAD + 2-Propyn-1-al → NADH + 2 H+ + Propynoate | cytosol | 1.2.1.3 | - | -
dTDPglucose 4-epimerase | dTDPglucose ⇌ dTDP-galactose | cytosol | 5.1.3.2 | - | -
2-Acetolactate methylmutase | 2-Oxo-3-hydroxyisovalerate → ALCTT | cytosol | 5.4.99.3, 1.1.1.86 | - | -
2,5-Dihydroxypyridine:oxygen 5,6-oxidoreductase | H2O + O2 + 2,5-Dihydroxypyridine → Formate + 2 H+ + Maleamate | cytosol | 1.13.11.9 | - | -
Formyl-L-methionyl peptide amidohydrolase | H2O + Formyl-L-methionyl peptide ⇌ Formate + H+ + Methionyl peptide | cytosol | 3.5.1.88 | - | -
Galactosylglycerol galactohydrolase | H2O + Galactosylglycerol → Glycerol + Galactose | cytosol | 3.2.1.23 | - | -
(S,S)-Butane-2,3-diol:NAD+ oxidoreductase | NAD + (S,S)-2,3-Butanediol ⇌ NADH + H+ + (S)-Acetoin | cytosol | 1.1.1.76 | - | -
Digalactosylceramide galactohydrolase | H2O + Digalactosylceramide → Galactose + Cerebroside | cytosol | 3.2.1.22 | - | -
N-Acetylmuramoyl-Ala amidohydrolase | H2O + N-Acetylmuramoyl-Ala ⇌ L-Alanine + N-Acetyl-D-muramoate | cytosol | 3.5.1.28 | - | -
N-Acetylmuramoyl-Ala amidohydrolase | H2O + N-Acetylmuramoyl-Ala ⇌ L-Alanine + N-Acetylmuramate | cytosol | 3.5.1.28 | - | -
Trihexosylceramide N-acetylhexosaminohydrolase | H2O + Globoside → N-Acetyl-D-chondrosamine + Trihexosylceramide | cytosol | 3.2.1.52 | - | -
3-Phospho-D-erythronate hydro-lyase | 3-Phospho-D-erythronate ⇌ H2O + Phosphoenol-4-deoxy-3-tetrulosonate | cytosol | 4.2.1.11 | - | -
(S)-4-Amino-5-oxopentanoate:NADP+ 5-oxidoreductase | NADP + Phosphate + L-Glutamate1-semialdehyde ⇌ NADPH + L-Glutamyl 1-phosphate | cytosol | 1.2.1.41 | - | -
Androstan-3alpha,17beta-diol:NAD+ oxidoreductase | NADH + H+ + Androstanolone → NAD + Androstan-3alpha,17beta-diol | cytosol | 1.1.1.53 | - | -
1-(1-Alkenyl)-sn-glycero-3-phosphocholine acylhydrolase | H2O + 1-Alkenylglycerophosphocholine → H+ + Glycerophosphocholine + Alkenate | cytosol | 3.1.1.5 | - | -
ATP:L-methione S-adenosyltransferase | H2O + ATP + Selenomethionine ⇌ Phosphate + PPi + Se-Adenosylselenomethionine | cytosol | 2.5.1.6 | - | -
dTDP-6-deoxy-L-mannose:NADP+ 4-oxidoreductase | NADPH + H+ + GDP-4-oxo-L-rhamnose → NADP + GDP-L-rhamnose | cytosol | 1.1.1.133 | - | -
rxn03282 | NAD + 5beta-Cholestane-3alpha,7alpha,26-triol ⇌ NADH + H+ + 3alpha,7alpha-Dihydroxy-5beta-cholestan-26-al | cytosol | 1.1.1.1 | - | -
3alpha,7alpha-Dihydroxy-5beta-cholestan-26-al:NAD+ oxidoreductase | H2O + NAD + 3alpha,7alpha-Dihydroxy-5beta-cholestan-26-al → NADH + 2 H+ + 3alpha,7alpha-Dihydroxy-5beta-cholestanate | cytosol | 1.2.1.3 | - | -
Undecaprenyl-diphospho-N-acetylmuramoyl-(N-acetylglucosamine)- | ATP + NH3 + Undecaprenyl-diphospho-N-acetylmuramoyl--N-acetylglucosamine-L-ala-D-glu-meso-2-6-diaminopimeloyl-D-ala-D-ala → ADP + Phosphate + H+ + Undecaprenyl-diphospho-N-acetylmuramoyl-(N-acetylglucosamine)-L-alanyl-D-glutaminyl-meso-2,6-diaminopimeloyl-D-alanyl-D-alanine | cytosol | 6.3.1.2 | - | -
Gal-beta1->3GalNAc-beta1->4Gal-beta1->4Glc-beta1->1'Cer | H2O + GA1 → Galactose + GA2 | cytosol | 3.2.1.23 | - | -
beta-D-Galactosyl-1,4-beta-D-glucosylceramide | H2O + GA2 → N-Acetyl-D-chondrosamine + LacCer | cytosol | 3.2.1.52 | - | -
Acylneuraminyl hydrolase | H2O + GQ1 → Neu5Ac + GT1b | cytosol | 3.2.1.18 | - | -
rxn03467 | H2O + GT1b → Neu5Ac + GD1b | cytosol | 3.2.1.18 | - | -
rxn03548 | trans-3-Chloro-2-propene-1-ol → 2 H+ + 3-Chloroallyl aldehyde | cytosol | 1.1.1.1 | - | -
ADPglucose:sn-glycerol-3-phosphate 2-beta-D-glucosyltransferase | H2O + 3-Chloroallyl aldehyde → 3 H+ + cis-3-Chloroacrylic acid | cytosol | 1.2.1.3 | - | -
rxn03549 | cis-3-Chloro-2-propene-1-ol → 2 H+ + 3-Chloroallyl aldehyde | cytosol | 1.1.1.1 | - | -
trans-hexaprenyltranstransferase | Isopentenyldiphosphate + all-trans-Hexaprenyl diphosphate → PPi + all-trans-Heptaprenyl diphosphate | cytosol | 2.5.1.30 | - | -
rxn12008 | Isopentenyldiphosphate + all-trans-Heptaprenyl diphosphate → PPi + Farnesylfarnesylgeraniol | cytosol | 2.5.1.- | - | -
(E)-octaprenyl-diphosphate:isopentenyl-diphosphate | Isopentenyldiphosphate + Farnesylfarnesylgeraniol → PPi + Solanesyl diphosphate | cytosol | 2.5.1.11 | - | -
(E)-nonaprenyl-diphosphate:isopentenyl-diphosphatenonaprenyltranstransferase | Isopentenyldiphosphate + Solanesyl diphosphate → PPi + all trans Decaprenyl diphosphate | cytosol | 2.5.1.- | - | -
di-trans,poly-cis-decaprenyl-diphosphate:isopentenyl-diphosphate | Isopentenyldiphosphate + all trans Decaprenyl diphosphate → PPi + Bactoprenyl diphosphate | cytosol | 2.5.1.31 | - | -
murein polymerizing transglycosylase 2 (three linked units) | Undecaprenyl-diphospho-N-acetylmuramoyl--N-acetylglucosamine-L-ala-D-glu-meso-2-6-diaminopimeloyl-D-ala-D-ala + two linked disacharide pentapeptide murein units (uncrosslinked, middle of chain) ⇌ Bactoprenyl diphosphate + three linked disacharide pentapeptide murein units (uncrosslinked, middle of chain) | cytosol | - | - | -
murein crosslinking transpeptidase 1A:(A2pm->D-ala) (periplasm) | three linked disacharide pentapeptide murein units (uncrosslinked, middle of chain) ⇌ 2 D-Alanine + three disacharide linked murein units (pentapeptide crosslinked tetrapeptide (A2pm->D-ala) tetrapeptide corsslinked tetrapeptide (A2pm->D-ala)) (middle of chain) | cytosol | - | - | -
murein D,D-carboxypeptidase (murein5px4p) (periplasm) | H2O + two disacharide linked murein units, pentapeptide crosslinked tetrapeptide (A2pm->D-ala) (middle of chain) ⇌ D-Alanine + two disacharide linked murein units, tetrapeptide corsslinked tetrapeptide (A2pm->D-ala) (middle of chain) | cytosol | 3.4.16.4 | - | -
murein D,D-carboxypeptidase (murein5px4px4p) (periplasm) | H2O + three disacharide linked murein units (pentapeptide crosslinked tetrapeptide (A2pm->D-ala) tetrapeptide corsslinked tetrapeptide (A2pm->D-ala)) (middle of chain) ⇌ D-Alanine + three disacharide linked murein units (tetrapeptide crosslinked tetrapeptide (A2pm->D-ala) & tetrapeptide corsslinked tetrapeptide (A2pm->D-ala)) (middle of chain) | cytosol | 3.4.16.4 | - | -